Phosphoserine phosphatase (PSPH, UniProt Q2KHU0)

Organism: Bos taurus
EC: 3.1.3.3

Reactions catalysed:
Phosphoserine + Water => L-Serine + Phosphate

Function:
Catalyzes the last step in the biosynthesis of serine from carbohydrates. The reaction mechanism proceeds via the formation of a phosphoryl-enzyme intermediates (By similarity).